EMBL GEMs Merdimonas faecis BR31: Fatty acid activation
Organism: Merdimonas faecis BR31
3 reactions and 1 gene.
The model file names no subsystems; reactions are grouped by the subsystem or pathway that their identifiers have in BiGG, VMH, KEGG or MetaCyc, so a group may be only a fragment of its pathway.

- ATP + Coenzyme A + Hexadecanoate (n-C16:0) → AMP + Palmitoyl-CoA (n-C16:0CoA) + Diphosphate in the cytosol. Fatty acid  CoA ligase  hexadecanoate (EC 6.2.1.3), encoded by BKD12_RS07710.
- ATP + Coenzyme A + Hexadecenoate (n-C16:1) → AMP + Hexadecenoyl-CoA (n-C16:1CoA) + Diphosphate in the cytosol. Fatty acid  CoA ligase  hexadecenoate, encoded by BKD12_RS07710.
- ATP + Coenzyme A + Octadecenoate (n-C18:1) → AMP + Octadecenoyl-CoA (n-C18:1CoA) + Diphosphate in the cytosol. Fatty acid  CoA ligase  octadecenoate, encoded by BKD12_RS07710.